Tyrosine metabolism in Nanosynbacter lyticus
Subsystem of 1476577.3 (emmamglass/ProbioticsAndWomensHealth), a genome-scale metabolic model of Nanosynbacter lyticus. It holds 3 reactions.
The model file names no subsystems; reactions are grouped by the subsystem or pathway that their identifiers have in BiGG, VMH, KEGG or MetaCyc, so a group may be only a fragment of its pathway.

1. 1,2-Benzenediol:oxygen oxidoreductase, EC 1.10.3.1
   2 L-Tyrosine + O2 => 2 L-Dopa  (cytosol)

2. 3,4-Dihydroxy-L-Phenylalanine:Oxygen Oxidoreductase, EC 1.10.3.1
   O2 + 2 L-Dopa => 2 Dopaquinone + 2 H2O  (cytosol)

3. 4-Hydroxyphenylpyruvate:oxygen oxidoreductase (decarboxylating), EC 1.2.3.13
   2 p-hydroxyphenylpyruvate + O2 => 2 4-Hydroxyphenylacetate + 2 CO2  (cytosol)